# Cell cycle organisation > mitosis and meiosis > meiotic recombination > meiotic double strand break processing > MRE11-RAD50-NBS1 (MRN) complex

Organism: Eragrostis curvula
Source: MapMan bin assignment (PLAZA 5.0)

Cell cycle organisation > mitosis and meiosis > meiotic recombination > meiotic double strand break processing > MRE11-RAD50-NBS1 (MRN) complex > component MRE11 (2):
EJB05_39813, EJB05_09473

Cell cycle organisation > mitosis and meiosis > meiotic recombination > meiotic double strand break processing > MRE11-RAD50-NBS1 (MRN) complex > component RAD50 (2):
EJB05_21618, EJB05_54268

Cell cycle organisation > mitosis and meiosis > meiotic recombination > meiotic double strand break processing > MRE11-RAD50-NBS1 (MRN) complex > component NBS1 (1):
EJB05_21906

Identifier: 13.3.5.3.1
Parent bin: Cell cycle organisation > mitosis and meiosis > meiotic recombination > meiotic double strand break processing
Child terms with annotated genes: Cell cycle organisation > mitosis and meiosis > meiotic recombination > meiotic double strand break processing > MRE11-RAD50-NBS1 (MRN) complex > component MRE11 (2); Cell cycle organisation > mitosis and meiosis > meiotic recombination > meiotic double strand break processing > MRE11-RAD50-NBS1 (MRN) complex > component RAD50 (2); Cell cycle organisation > mitosis and meiosis > meiotic recombination > meiotic double strand break processing > MRE11-RAD50-NBS1 (MRN) complex > component NBS1 (1)
